Pyruvate metabolism - Methanococcus mangrovi CF
KEGG pathway mmvi00620
Organism: Methanococcus mangrovi CF
Projected from a reference pathway through KEGG orthologs, so not all of it need apply to this organism.
Only part of this genome's gene assignments is listed here.
Class: Metabolism > Carbohydrate metabolism

Reactions:
Pyruvate <=> Acetyl-CoA. 2 Reduced ferredoxin + Acetyl-CoA + CO2 + 2 H+ <=> 2 Oxidized ferredoxin + Pyruvate + CoA (R01196, EC 1.2.7.1). Catalysed by pyruvate ferredoxin oxidoreductase alpha subunit: porA (ACS5L2_07230).
Phosphoenolpyruvate => Pyruvate. ATP + Pyruvate <=> ADP + Phosphoenolpyruvate (R00200, EC 2.7.1.40). Catalysed by pyruvate kinase: pyk (ACS5L2_07760).
Phosphoenolpyruvate => Pyruvate. Nucleoside triphosphate + Pyruvate <=> NDP + Phosphoenolpyruvate (R02320, EC 2.7.1.40). Catalysed by pyruvate kinase: pyk.
